Coenzyme A biosynthesis in Thermosulfurimonas dismutans

Class: Cofactor biosynthesis. Proteins placed by automatic annotation (unreviewed entries).

Sub-pathway: CoA from (R)-pantothenate
Step 1 of 5: pantothenate kinase (EC 2.7.1.33). Genes: coaX (TDIS_0076, A0A179D7I1)
  (R)-pantothenate + ATP = (R)-4'-phosphopantothenate + ADP + H(+) [RHEA:16373]
Step 3 of 5: phosphopantothenoylcysteine decarboxylase (EC 4.1.1.36); phosphopantothenate--cysteine ligase (CTP) (EC 6.3.2.5). Genes: coaBC (TDIS_0003, A0A179D5W2)
  N-[(R)-4-phosphopantothenoyl]-L-cysteine + H(+) = (R)-4'-phosphopantetheine + CO2 [RHEA:16793]
  (R)-4'-phosphopantothenate + L-cysteine + CTP = N-[(R)-4-phosphopantothenoyl]-L-cysteine + CMP + diphosphate + H(+) [RHEA:19397]
Step 4 of 5: pantetheine-phosphate adenylyltransferase (EC 2.7.7.3). Genes: coaD (TDIS_1062, A0A179D467)
  (R)-4'-phosphopantetheine + ATP + H(+) = 3'-dephospho-CoA + diphosphate [RHEA:19801]
Step 5 of 5: dephospho-CoA kinase (EC 2.7.1.24). Genes: coaE (TDIS_0832, A0A179D510)
  3'-dephospho-CoA + ATP = ADP + CoA + H(+) [RHEA:18245]
